Organism: Streptomyces aidingensis. Proteins placed by automatic annotation (unreviewed entries).

Other members. Genes: SAMN05421773_1039 (A0A1I1IKH3)

Pathway: mycobactin biosynthesis (siderophore biosynthesis) in Streptomyces aidingensis.
